EMBL GEMs Enterococcus malodoratus ATCC 43197: Methionine Metabolism
Organism: Enterococcus malodoratus ATCC 43197
18 reactions and 14 genes.
The model file names no subsystems; reactions are grouped by the subsystem or pathway that their identifiers have in BiGG, VMH, KEGG or MetaCyc, so a group may be only a fragment of its pathway.

1. Homoserine O trans acetylase, EC 2.3.1.31
   Acetyl-CoA + L-Homoserine <-> CoA + O Acetyl L homoserine  (cytosol)
   Genes: PGP85_RS12665

2. O acetylhomoserine  thiol  lyase, EC 2.5.1.49
   Hydrogen sulfide + O Acetyl L homoserine -> Acetate + H+ + L-Homocysteine  (cytosol)
   Genes: WP_010740026.1 or WP_010740852.1

3. Methionine synthase, EC 2.1.1.13
   5-Methyltetrahydrofolate + L-Homocysteine -> H+ + L-Methionine + 5,6,7,8-Tetrahydrofolate  (cytosol)
   Genes: WP_010740969.1

4. Methionine adenosyltransferase, EC 2.5.1.6
   ATP + H2O + L-Methionine -> S-Adenosyl-L-methionine + Phosphate + Diphosphate  (cytosol)
   Genes: WP_010741085.1

5. Cytosine 5 methyltransferase, EC 2.1.1.37
   S-Adenosyl-L-methionine + Cytosine <-> S-Adenosyl-L-homocysteine + H+ + 5-Methylcytosine  (cytosol)
   Genes: WP_010739402.1

6. S-adenosylhomocysteine nucleosidase, EC 3.2.2.9
   S-Adenosyl-L-homocysteine + H2O -> Adenine + S-Ribosyl-L-homocysteine  (cytosol)
   Genes: PGP85_RS16250 or WP_010742386.1

7. Methionine g lyase, EC 4.4.1.11
   H2O + L-Methionine -> 2-Oxobutanoate + Ammonium + Methanethiol  (cytosol)
   Genes: WP_010741311.1

8. Methionine oxidation (spontaneous)
   Hydrogen peroxide + L-Methionine -> H2O + L-Methionine Sulfoxide  (cytosol)
   Genes: none (spontaneous)

9. L-methionine-S-oxide reductase, EC 1.8.4.14
   L-Methionine Sulfoxide + Reduced thioredoxin -> H2O + L-Methionine + Oxidized thioredoxin  (cytosol)
   Genes: WP_010741133.1

10. Methionine oxidation 2 (spontaneous)
   Hydrogen peroxide + L-Methionine -> H2O + L-methionine-R-sulfoxide  (cytosol)
   Genes: none (spontaneous)

11. L-methionine-R-sulfoxide reductase, EC 1.8.4.14
   L-methionine-R-sulfoxide + Reduced thioredoxin -> H2O + L-Methionine + Oxidized thioredoxin  (cytosol)
   Genes: WP_010741133.1

12. Metb1, EC 2.5.1.48
   L-Cysteine + O Acetyl L homoserine -> Acetate + L-Cystathionine + H+  (cytosol)
   Genes: WP_010740852.1

13. Cystathionine b-lyase, EC 4.4.1.8
   L-Cystathionine + H2O -> L-Homocysteine + Ammonium + Pyruvate  (cytosol)
   Genes: WP_010741669.1 or WP_010742032.1 or WP_010742164.1

14. Homoserine O-succinyltransferase, EC 2.3.1.46
   L-Homoserine + Succinyl-CoA -> CoA + O-Succinyl-L-homoserine  (cytosol)
   Genes: PGP85_RS12665

15. O-succinylhomoserine lyase (L-cysteine), EC 2.5.1.48
   L-Cysteine + O-Succinyl-L-homoserine -> L-Cystathionine + H+ + Succinate  (cytosol)
   Genes: WP_010740852.1

16. O succinylhomoserine lyase  H2S, EC 2.5.1.-, 2.5.1.48
   Hydrogen sulfide + O-Succinyl-L-homoserine -> L-Homocysteine + Succinate  (cytosol)
   Genes: WP_010742163.1

17. O-succinylhomoserine lyase (H2S), EC 2.5.1.48
   Hydrogen sulfide + O-Succinyl-L-homoserine -> H+ + L-Homocysteine + Succinate  (cytosol)
   Genes: WP_010740852.1

18. O succinylhomoserine lyase  elimination   reversible, EC 4.2.99.9
   H2O + O-Succinyl-L-homoserine -> 2-Oxobutanoate + H+ + Ammonium + Succinate  (cytosol)
   Genes: WP_010740852.1 or WP_010742032.1 or WP_010742163.1